MapMan bin: Photosynthesis > photophosphorylation > chlororespiration > NADH dehydrogenase-like (NDH) complex > membrane subcomplex M > component NdhG
Species: Glycine max
Database: MapMan bin assignment (MapMan store resource 533)
Identifier: 1.1.8.1.1.7
Parent bin: Photosynthesis > photophosphorylation > chlororespiration > NADH dehydrogenase-like (NDH) complex > membrane subcomplex M

Genes assigned to this bin (3):
- ndhG (NADH dehydrogenase subunit 6)
- glyma.19g081000
- glyma.19g083500
